Organism: Cyclopterus lumpus. Proteins placed by automatic annotation (unreviewed entries).

Sub-pathway: CTP from cytidine
Step 1 of 3: uridine/cytidine kinase (EC 2.7.1.48). Genes: uck2a (A0A8C2XNT5), ENSCLMG00005015049.1 (A0A8C2ZSH3)
  uridine + ATP = UMP + ADP + H(+) [RHEA:16825]
  cytidine + ATP = CMP + ADP + H(+) [RHEA:24674]
Step 1 of 3: uridine/cytidine kinase (EC 2.7.1.48). Genes: ENSCLMG00005007533.1 (A0A8C2X7Q1), uck2b (A0A8C2Z8M9), ENSCLMG00005015049.1 (A0A8C2ZSL1)
  cytidine + ATP = CMP + ADP + H(+) [RHEA:24674]
  uridine + ATP = UMP + ADP + H(+) [RHEA:16825]

Pathway: CTP biosynthesis via salvage pathway (pyrimidine metabolism) in Cyclopterus lumpus.
